Non-phosphorylated Entner-Doudoroff pathway in Magnetococcus marinus MC-1

Genome GCF_000014865.1 (Alphaproteobacteria); 1 of 11 orthologous groups present.

- Gdh, Glucose 1-dehydrogenase (COG1063; EC 1.1.1.47): MMC1_RS18145 (WP_011715079.1, 332 aa)
Not found in this genome: Gld (COG2303), Gnl (COG3386), GntK (COG3265), GntF (COG1070), Gad (COG4948), CutA (COG1529), CutB (COG1319), CutC (COG2080), GckA (COG2379), GarK (COG1929)
